# Glycerolipid metabolism - Aphis gossypii (cotton aphid)
KEGG pathway ags00561
Organism: Aphis gossypii (cotton aphid) (Eukaryotes > Animals > Insects > other Insecta)
Projected from a reference pathway through KEGG orthologs, so not all of it need apply to this organism.
Class: Metabolism > Lipid metabolism

Acylglycerol degradation (module M00098, complete in this genome):
1) Triacylglycerol => 1,2-Diacyl-sn-glycerol. Triacylglycerol + H2O <=> 1,2-Diacyl-sn-glycerol + Fatty acid (R02250, EC 3.1.1.3). Catalysed by bile salt-stimulated lipase: 114131146; pancreatic triacylglycerol lipase: 114123293, 114125226, 114126423; pancreatic lipase-related protein 1: 114123899, 114123913, 114131722; pancreatic lipase-related protein 2: 114123898; gastric triacylglycerol lipase: 114125082, 114125084, 114125088, 114125098; patatin-like phospholipase domain-containing protein 2: bmm (114131901).
2) 1,2-Diacyl-sn-glycerol => 1-Acylglycerol. 1,2-Diacyl-sn-glycerol + H2O <=> 1-Acylglycerol + Fatty acid (R02687, EC 3.1.1.3). Catalysed by bile salt-stimulated lipase: 114131146; pancreatic triacylglycerol lipase: 114123293, 114125226, 114126423; pancreatic lipase-related protein 1: 114123899, 114123913, 114131722; pancreatic lipase-related protein 2: 114123898; gastric triacylglycerol lipase: 114125082, 114125084, 114125088, 114125098; patatin-like phospholipase domain-containing protein 2: bmm.
3) 1-Acylglycerol => Glycerol. 1-Acylglycerol + H2O <=> Glycerol + Fatty acid (R01351, EC 3.1.1.23). Catalysed by abhydrolase domain-containing protein 16A: 114132827.

Triacylglycerol biosynthesis (module M00089, partly present):
1) sn-Glycerol 3-phosphate => 1-Acyl-sn-glycerol 3-phosphate. sn-Glycerol 3-phosphate + Acyl-CoA <=> 1-Acyl-sn-glycerol 3-phosphate + CoA (R00851, EC 2.3.1.15). Catalysed by glycerol-3-phosphate O-acyltransferase 1/2: 114119761; glycerol-3-phosphate O-acyltransferase 3/4: Gpat4 (114127204).
2) 1-Acyl-sn-glycerol 3-phosphate => Phosphatidate. Phosphatidate + CoA <=> 1-Acyl-sn-glycerol 3-phosphate + Acyl-CoA (R02241, EC 2.3.1.51). Catalysed by lysophosphatidate acyltransferase: 114123711; lysocardiolipin and lysophospholipid acyltransferase: 114131321; lysophospholipid acyltransferase 1/2: 114130681; lysophosphatidic acid acyltransferase / lysophosphatidylinositol acyltransferase: 126549064.
3) Phosphatidate => 1,2-Diacyl-sn-glycerol. Phosphatidate + H2O <=> 1,2-Diacyl-sn-glycerol + Orthophosphate (R02239, EC 3.1.3.4). Catalysed by phospholipid phosphatase: 114127853, 114128070, 114132330; phosphatidate phosphatase LPIN: Lpin (114120401).
4) 1,2-Diacyl-sn-glycerol => Triacylglycerol. Reaction R02251. No gene is listed for this step.

Further reactions:
  Glycerol => sn-Glycerol 3-phosphate. ATP + Glycerol <=> ADP + sn-Glycerol 3-phosphate (R00847, EC 2.7.1.30). Catalysed by glycerol kinase: 114118956, Gk1 (114130878), 114132219.
  1-Acylglycerol => 1-Acyl-sn-glycerol 3-phosphate. ATP + 1-Acylglycerol <=> ADP + 1-Acyl-sn-glycerol 3-phosphate (R02757, EC 2.7.1.94). Catalysed by acylglycerol kinase: 114129081.
  1-Acylglycerol => 1,2-Diacyl-sn-glycerol. Acyl-CoA + 1-Acylglycerol <=> CoA + 1,2-Diacyl-sn-glycerol (R03755, EC 2.3.1.22). Catalysed by 2-acylglycerol O-acyltransferase 2: 114121812; DGAT1/2-independent enzyme synthesizing storage lipids: 114131391.
  1,2-Diacyl-sn-glycerol => Phosphatidate. ATP + 1,2-Diacyl-sn-glycerol <=> ADP + Phosphatidate (R02240, EC 2.7.1.107). Catalysed by diacylglycerol kinase (ATP): 114122197, 114124698, 114125992, 114129669.
  1-Acylglycerol => 1,2-Diacyl-sn-glycerol. 2,3-Dehydroacyl-CoA + 1-Acylglycerol <=> CoA + 1,2-Diacyl-sn-glycerol (R03756, EC 2.3.1.22). Catalysed by 2-acylglycerol O-acyltransferase 2: 114121812; DGAT1/2-independent enzyme synthesizing storage lipids: 114131391.
  Glycerol <=> D-Glyceraldehyde. Glycerol + NAD+ <=> D-Glyceraldehyde + NADH + H+ (R01036, EC 1.1.1.21). Catalysed by aldehyde reductase: 114124075, 114124076.
  D-Glyceraldehyde <=> D-Glycerate. D-Glyceraldehyde + NAD+ + H2O <=> D-Glycerate + NADH + H+ (R01752, EC 1.2.1.3). Catalysed by aldehyde dehydrogenase (NAD+): 114119064, Aldh (114123355), 114125573, Aldh-III (114125886); aldehyde dehydrogenase family 7 member A1: Aldh7A1 (114122915).
  Glycerol <=> D-Glyceraldehyde. Glycerol + NADP+ <=> D-Glyceraldehyde + NADPH + H+ (R01041, EC 1.1.1.2, 1.1.1.21). Catalysed by alcohol dehydrogenase (NADP+): 114124071, 114124100; aldehyde reductase: 114124075, 114124076.

Modules complete in this genome:
  Acylglycerol degradation (M00098)
